Gluconeogenesis in Campylobacter ureolyticus ACS-301-V-Sch3b

Class: Carbohydrate biosynthesis. Proteins placed by automatic annotation (unreviewed entries).

Member: triose-phosphate isomerase (EC 5.3.1.1). Genes: HMPREF9309_00721 (S3XIM8)
  D-glyceraldehyde 3-phosphate = dihydroxyacetone phosphate [RHEA:18585]
Member: phosphoenolpyruvate carboxykinase (ATP) (EC 4.1.1.49). Genes: pckA (HMPREF9309_00124, S3YP86)
  oxaloacetate + ATP = phosphoenolpyruvate + ADP + CO2 [RHEA:18617]
